Organism: Oryza meridionalis

Inferred computationally, by protein orthology, from the curated rice pathway; names of forms and residue numbers follow that pathway's proteins.

Steps (the source gives no order; links and order are inferred where one step's product is used by another):

(1) Expression of RCN1
Outputs: OMERI11G03120
Takes place in: nucleoplasm
Activated by: OMERI06G08210
Followed by: step 2

(2) Translocation of RCN1
Inputs: OMERI11G03120 [nucleoplasm]
Outputs: OMERI11G03120 [cytosol]
Followed by: step 3

(3) Formation of RCN:14-3-3 tetramer
Inputs: 2 OMERI08G12800 + 2 OMERI11G03120
Outputs: RCN:14-3-3 tetramer
Takes place in: cytosol
Where:
  RCN:14-3-3 tetramer = complex of 2 OMERI08G12800, 2 OMERI11G03120
Followed by: step 4

(4) Translocation of RCN:14-3-3 tetramer
Inputs: RCN:14-3-3 tetramer [cytosol]
Outputs: RCN:14-3-3 tetramer [nucleoplasm]
Followed by: step 5

(5) Formation of florigen repression complex
Inputs: RCN:14-3-3 tetramer + 2 phospho-OMERI09G13610
Outputs: Florigen repression complex
Takes place in: nucleoplasm
Where:
  phospho-OMERI09G13610: with phosphorylated residue
  Florigen repression complex = complex of RCN:14-3-3 tetramer, 2 phospho-OMERI09G13610

(6) Expression of ABF1
Outputs: OMERI01G35430
Takes place in: nucleoplasm
Followed by: step 7

(7) Expression of Ehd1
Outputs: OMERI10G09420
Takes place in: nucleoplasm
Inhibited by: OMERI01G35430

Participating genes (6): OMERI01G35430, OMERI06G08210, OMERI08G12800, OMERI09G13610, OMERI10G09420, OMERI11G03120

Name of the pathway: Severe drought
Plant Reactome R-OME-9928831

Part of: Flowering under drought stress